# Ether lipid metabolism - Euwallacea similis
KEGG pathway esim00565
Organism: Euwallacea similis (Eukaryotes > Animals > Insects > Coleoptera)
Derived from the reference map by orthology, which does not show that the pathway is active here.
Class: Metabolism > Lipid metabolism

## Reactions
- 1-(1-Alkenyl)-sn-glycero-3-phosphocholine => sn-Glycero-3-phosphocholine. 1-(1-Alkenyl)-sn-glycero-3-phosphocholine + H2O <=> Aldehyde + sn-Glycero-3-phosphocholine (R02745, EC 3.3.2.2). Catalysed by alkenylglycerophosphocholine hydrolase: 136409420.
- sn-Glycero-3-phosphoethanolamine => 1-(1-Alkenyl)-sn-glycero-3-phosphoethanolamine. 1-(1-Alkenyl)-sn-glycero-3-phosphoethanolamine + H2O <=> Aldehyde + sn-Glycero-3-phosphoethanolamine (R03415, EC 3.3.2.2). Catalysed by alkenylglycerophosphocholine hydrolase: 136409420.
- O-1-Alk-1-enyl-2-acyl-sn-glycero-3-phosphoethanolamine => 1-(1-Alkenyl)-sn-glycero-3-phosphoethanolamine. O-1-Alk-1-enyl-2-acyl-sn-glycero-3-phosphoethanolamine + H2O <=> 1-(1-Alkenyl)-sn-glycero-3-phosphoethanolamine + Carboxylate (R07379, EC 3.1.1.4). Catalysed by secretory phospholipase A2: 136409160, GIIIspla2 (136409240), 136412565, 136414350, GXIVsPLA2 (136417154); calcium-independent phospholipase A2: iPLA2-VIA (136411587).
- O-1-Alk-1-enyl-2-acyl-sn-glycero-3-phosphoethanolamine <=> 1-Alkenyl-2-acylglycerol. O-1-Alk-1-enyl-2-acyl-sn-glycero-3-phosphoethanolamine + CMP <=> 1-Alkenyl-2-acylglycerol + CDP-ethanolamine (R07384, EC 2.7.8.1). Catalysed by ethanolaminephosphotransferase: bbc (136414091), 136417235.
- O-1-Alk-1-enyl-2-acyl-sn-glycero-3-phosphoethanolamine => 2-Acyl-1-(1-alkenyl)-sn-glycero-3-phosphate. O-1-Alk-1-enyl-2-acyl-sn-glycero-3-phosphoethanolamine + H2O <=> 2-Acyl-1-(1-alkenyl)-sn-glycero-3-phosphate + Ethanolamine (R07385, EC 3.1.4.4). Catalysed by phospholipase D1/2: Pld (136416130); phospholipase D3/4: 136417416.
- 2-Acetyl-1-alkyl-sn-glycero-3-phosphocholine => 1-Organyl-2-lyso-sn-glycero-3-phosphocholine. 2-Acetyl-1-alkyl-sn-glycero-3-phosphocholine + H2O <=> 1-Organyl-2-lyso-sn-glycero-3-phosphocholine + Acetate (R04452, EC 3.1.1.47). Catalysed by platelet-activating factor acetylhydrolase: 136411402; platelet-activating factor acetylhydrolase IB subunit alpha: Lis-1 (136419502); platelet-activating factor acetylhydrolase IB subunit beta/gamma: 136414056, 136419266.
- 1-Organyl-2-lyso-sn-glycero-3-phosphocholine => 2-Acetyl-1-alkyl-sn-glycero-3-phosphocholine. Acetyl-CoA + 1-Organyl-2-lyso-sn-glycero-3-phosphocholine <=> CoA + 2-Acetyl-1-alkyl-sn-glycero-3-phosphocholine (R03437, EC 2.3.1.67). Catalysed by lysophosphatidylcholine acyltransferase / lyso-PAF acetyltransferase: LPCAT (136411971).
- 1-Organyl-2-lyso-sn-glycero-3-phosphocholine => 1-Radyl-2-acyl-sn-glycero-3-phosphocholine. Acyl-CoA + 1-Organyl-2-lyso-sn-glycero-3-phosphocholine <=> CoA + 1-Radyl-2-acyl-sn-glycero-3-phosphocholine (R03438, EC 2.3.1.23). Catalysed by lysophosphatidylcholine acyltransferase / lyso-PAF acetyltransferase: LPCAT.
- 1-Radyl-2-acyl-sn-glycero-3-phosphocholine => 1-Organyl-2-lyso-sn-glycero-3-phosphocholine. 1-Radyl-2-acyl-sn-glycero-3-phosphocholine + H2O <=> 1-Organyl-2-lyso-sn-glycero-3-phosphocholine + Carboxylate (R07387, EC 3.1.1.4). Catalysed by secretory phospholipase A2: 136409160, GIIIspla2, 136412565, 136414350, GXIVsPLA2; calcium-independent phospholipase A2: iPLA2-VIA.
- 2-Acyl-1-alkyl-sn-glycero-3-phosphate => 1-Alkyl-2-acylglycerol. 2-Acyl-1-alkyl-sn-glycero-3-phosphate + H2O <=> 1-Alkyl-2-acylglycerol + Orthophosphate (R04162, EC 3.1.3.4). Catalysed by phospholipid phosphatase: 136408552, 136416104, 136420196.
- 1-Alkyl-2-acylglycerol => 1-Alkyl-2-acylglycerophosphoethanolamine. CDP-ethanolamine + 1-Alkyl-2-acylglycerol <=> CMP + 1-Alkyl-2-acylglycerophosphoethanolamine (R06364, EC 2.7.8.1). Catalysed by ethanolaminephosphotransferase: bbc, 136417235.
- 1-Alkyl-2-acylglycerophosphoethanolamine => O-1-Alk-1-enyl-2-acyl-sn-glycero-3-phosphoethanolamine. 1-Alkyl-2-acylglycerophosphoethanolamine + 2 Ferrocytochrome b5 + Oxygen + 2 H+ <=> O-1-Alk-1-enyl-2-acyl-sn-glycero-3-phosphoethanolamine + 2 Ferricytochrome b5 + 2 H2O (R04571, EC 1.14.19.77). Catalysed by plasmanylethanolamine desaturase: Kua (136414011).
- Acylglycerone phosphate => O-Alkylglycerone phosphate. Acylglycerone phosphate + Long-chain alcohol <=> O-Alkylglycerone phosphate + Long-chain acid anion (R04311, EC 2.5.1.26). Catalysed by alkyldihydroxyacetonephosphate synthase: ADPS (136417794).
